Pathway: ABC transporters - Desulfosporosinus orientis
KEGG pathway dor02010
Organism: Desulfosporosinus orientis (Prokaryotes > Bacteria > Clostridia > Desulfosporosinus)
The steps and any description are KEGG's general ones. This genome's genes are matched to them by orthology.
Class: Environmental Information Processing > Membrane transport

[Interactions and regulation (reference wiring, genes placed by orthology)]
Orthophosphate is linked to the complex of Desor_3226 [pstB]/Desor_2128 [pstB] + Desor_3227 [pstA]/Desor_2129 [pstA] + Desor_3228 [pstC]/Desor_2130 [pstC] + Desor_3229 [pstS]/Desor_2131 [pstS] (relation type not given).
Molybdate/Tungstate is linked to Desor_3553 [wtpA] (relation type not given).
Tungstate is linked to the complex of Desor_1292 [tupC] + Desor_1293 [tupB] + Desor_1294 [tupA] (relation type not given).
L-Glutamine is linked to the complex of Desor_5497 [glnQ] + Desor_5498 [glnP] + Desor_5499 [glnH] (relation type not given).
Alkanesulfonate is linked to the complex of Desor_4950 [ssuB] + Desor_4951 [ssuC]/Desor_1801 [ssuC] + Desor_4952 [ssuA]/Desor_1802 [ssuA] (relation type not given).
L-Aspartate/L-Glutamate/L-Glutamine is linked to the complex of Desor_0529 [peb1A] + Desor_0531 [peb1B]/Desor_0530 [peb1B] + Desor_0528 [peb1C] (relation type not given).
Molybdate is linked to the complex of Desor_0398 [modC]/Desor_0400 [modC] + Desor_0397 [modB]/Desor_0399 [modB] + Desor_0396 [modA]/Desor_0401 [modA] (relation type not given).
Lipoprotein is linked to the complex of Desor_5153 [lolD] + Desor_5127 [lolC_E_F] (relation type not given).
Heme is linked to the complex of Desor_0547 [ccmA] + Desor_0548 [ccmB] + Desor_0549 [ccmC] (relation type not given).
Maltose/Maltodextrin is linked to Desor_5468 [msmX] (relation type not given).
Betaine/Choline/L-Proline is linked to the complex of Desor_5058 [opuA] + Desor_5057 [opuBD]/Desor_5059 [opuBD] + Desor_5056 [opuC] (relation type not given).
Galactose oligosaccharide/Cyclomaltodextrin/Maltodextrin is linked to Desor_5468 [msmX] (relation type not given).
L-Valine/L-Leucine/L-Isoleucine is linked to the complex of Desor_1778 [livF] group (Desor_1778 [livF], Desor_5089 [livF], Desor_3014 [livF], Desor_3988 [livF], Desor_5621 [livF], Desor_0769 [livF]) + Desor_0770 [livG] group (Desor_0770 [livG], Desor_5622 [livG], Desor_1777 [livG], Desor_5088 [livG], Desor_3013 [livG], Desor_3989 [livG]) + Desor_0771 [livM] group (Desor_0771 [livM], Desor_1775 [livM], Desor_5087 [livM], Desor_3990 [livM], Desor_3012 [livM], Desor_5623 [livM]) + Desor_5624 [livH] group (Desor_5624 [livH], Desor_1774 [livH], Desor_5086 [livH], Desor_3011 [livH], Desor_3991 [livH], Desor_0772 [livH]) + Desor_0773 [livK] group (Desor_0773 [livK], Desor_5625 [livK], Desor_1776 [livK], Desor_5085 [livK], Desor_3010 [livK], Desor_3992 [livK], Desor_3776 [livK], Desor_3783 [livK]) (relation type not given).
Bacitracin is linked to the complex of Desor_2389 [braD] + Desor_2390 [braE] (relation type not given).
Melibiose/Raffinose/Isomaltotriose is linked to the complex of Desor_5468 [msmX] + Desor_4133 [msmE] (relation type not given).
Mannitol/D-Sorbitol is linked to Desor_5468 [msmX] (relation type not given).
D-Methionine is linked to the complex of Desor_0728 [metN]/Desor_2503 [metN] + Desor_0727 [metI]/Desor_2504 [metI] + Desor_0726 [metQ]/Desor_2502 [metQ] (relation type not given).
Sucrose/Maltose/alpha,alpha-Trehalose is linked to Desor_5468 [msmX] (relation type not given).
Oligopeptide is linked to the complex of Desor_1353 [oppF] + Desor_1352 [oppD] + Desor_1351 [oppC] + Desor_1350 [oppB] + Desor_1349 [oppA] (relation type not given).
Cellobiose is linked to Desor_5468 [msmX] (relation type not given).
alpha-1,5-L-Arabinobiose/alpha-1,5-L-Arabinotriose/alpha-1,5-L-Arabinotetraose is linked to Desor_5468 [msmX] (relation type not given).
Chitobiose is linked to Desor_5468 [msmX] (relation type not given).
D-Glucose/D-Mannose is linked to Desor_5468 [msmX] (relation type not given).
Adenosine/Inosine/Uridine is linked to the complex of Desor_3686 [bmpA] group (Desor_3686 [bmpA], Desor_4565 [bmpA], Desor_5442 [bmpA], Desor_4945 [bmpA], Desor_4161 [bmpA]) + Desor_4562 [nupC] group (Desor_4562 [nupC], Desor_4942 [nupC], Desor_4158 [nupC], Desor_5439 [nupC], Desor_3689 [nupC]) + Desor_3687 [nupA] group (Desor_3687 [nupA], Desor_4564 [nupA], Desor_4944 [nupA], Desor_5441 [nupA], Desor_4160 [nupA]) + Desor_3688 [nupB] group (Desor_3688 [nupB], Desor_4943 [nupB], Desor_4159 [nupB], Desor_5440 [nupB], Desor_4563 [nupB]) (relation type not given).
Zinc cation is linked to the complex of Desor_0476 [znuC] + Desor_0477 [znuB] + Desor_0475 [znuA] (relation type not given).
AI-2/D-Ribose/D-Xylose is linked to the complex of Desor_0587 [rbsA] + Desor_0588 [rbsC] + Desor_0589 [rbsB] (relation type not given).
Cobalt ion is linked to the complex of Desor_4601 [cbiQ]/Desor_0510 [cbiQ] + Desor_0509 [cbiM]/Desor_4603 [cbiM] + Desor_4600 [cbiO]/Desor_0511 [cbiO] + Desor_4602 [cbiN] (relation type not given).
Nickel is linked to the complex of Desor_4601 [cbiQ]/Desor_0510 [cbiQ] + Desor_0509 [cbiM]/Desor_4603 [cbiM] + Desor_4600 [cbiO]/Desor_0511 [cbiO] (relation type not given).
Biotin is linked to the complex of Desor_1177 [bioN] + Desor_1176 [bioM] + Desor_1175 [bioY] (relation type not given).
Biotin is linked to the complex of Desor_2775 [ecfT] group (Desor_2775 [ecfT], Desor_4111 [ecfT], Desor_0487 [ecfT], Desor_0214 [ecfT]) + Desor_1175 [bioY] (relation type not given).
myo-Inositol is linked to the complex of Desor_2884 [inositol transport system ATP-binding protein] + Desor_2885 [inositol transport system permease protein] + Desor_2886 [inositol transport system substrate-binding protein] (relation type not given).

[Genes]
Desor_1294: ABC-type tungstate transport system, permease component [K05772]
Desor_1293: ABC-type tungstate transport system, periplasmic component [K05773]
Desor_1292: ATPase component of ABC-type sugar transporter [K06857; EC 7.3.2.6]
Desor_3553: ABC-type molybdate transport system, periplasmic component [K15495]
Desor_4952: ABC transporter, substrate-binding protein, aliphatic sulfonates family [K15553]
Desor_1802: ABC-type nitrate/sulfonate/bicarbonate transport system, periplasmic component [K15553]
Desor_4951: ABC-type nitrate/sulfonate/bicarbonate transport system, permease component [K15554]
Desor_1801: ABC-type nitrate/sulfonate/bicarbonate transport system, permease component [K15554]
Desor_4950: ABC-type nitrate/sulfonate/bicarbonate transport system, ATPase component [K15555; EC 7.6.2.14]
Desor_0396: molybdenum ABC transporter, periplasmic molybdate-binding protein [K02020]
Desor_0401: molybdenum ABC transporter, periplasmic molybdate-binding protein [K02020]
Desor_0397: molybdate ABC transporter, permease protein [K02018]
Desor_0399: molybdate ABC transporter, permease protein [K02018]
Desor_0398: ABC-type spermidine/putrescine transport system, ATPase component [K02017; EC 7.3.2.5]
Desor_0400: ABC-type sulfate/molybdate transport systems, ATPase component [K02017; EC 7.3.2.5]
Desor_5056: periplasmic glycine betaine/choline-binding (lipo)protein of an ABC-type transport system (osmoprotectant binding protein) [K05845]
Desor_5057: ABC-type proline/glycine betaine transport system, permease component [K05846]
Desor_5059: ABC-type proline/glycine betaine transport system, permease component [K05846]
Desor_5058: glycine betaine/L-proline transport ATP binding subunit [K05847; EC 7.6.2.9]
Desor_5468: ATPase component of ABC-type sugar transporter [K10112; EC 7.5.2.-]
Desor_4133: ABC-type sugar transport system, periplasmic component [K10117]
Desor_3686: putative ABC-type transport system, periplasmic component/surface lipoprotein [K07335]
Desor_4565: putative ABC-type transport system, periplasmic component/surface lipoprotein [K07335]
Desor_5442: putative ABC-type transport system, periplasmic component/surface lipoprotein [K07335]
Desor_4945: putative ABC-type transport system, periplasmic component/surface lipoprotein [K07335]
Desor_4161: putative ABC-type transport system, periplasmic component/surface lipoprotein [K07335]
Desor_3688: ABC-type uncharacterized transport system, permease component [K23535]
Desor_4943: ABC-type uncharacterized transport system, permease component [K23535]
Desor_4159: ABC-type uncharacterized transport system, permease component [K23535]
Desor_5440: ABC-type uncharacterized transport system, permease component [K23535]
Desor_4563: ABC-type uncharacterized transport system, permease component [K23535]
Desor_4562: putative ABC-type transport system, permease component [K23536]
Desor_4942: putative ABC-type transport system, permease component [K23536]
Desor_4158: putative ABC-type transport system, permease component [K23536]
Desor_5439: putative ABC-type transport system, permease component [K23536]
Desor_3689: putative ABC-type transport system, permease component [K23536]
Desor_3687: ATPase component of uncharacterized ABC-type transporter [K23537]
Desor_4564: ATPase component of uncharacterized ABC-type transporter [K23537]
Desor_4944: ATPase component of uncharacterized ABC-type transporter [K23537]
Desor_5441: ATPase component of uncharacterized ABC-type transporter [K23537]
Desor_4160: ATPase component of uncharacterized ABC-type transporter [K23537]
Desor_0589: ABC-type sugar transport system, periplasmic component [K10439]
Desor_0588: permease component of ribose/xylose/arabinose/galactoside ABC-type transporters [K10440]
Desor_0587: ABC-type sugar transport system, ATPase component [K10441; EC 7.5.2.7]
Desor_0586: ABC-type ribose transport system, auxiliary component [K06726; EC 5.4.99.62]
Desor_2886: ABC-type sugar transport system, periplasmic component [K17213]
Desor_2885: permease component of ribose/xylose/arabinose/galactoside ABC-type transporters [K17214]
Desor_2884: ABC-type sugar transport system, ATPase component [K17215]
Desor_3229: phosphate binding protein [K02040]
Desor_2131: phosphate binding protein [K02040]
Desor_3228: phosphate ABC transporter, permease protein PstC [K02037]
Desor_2130: phosphate ABC transporter, permease protein PstC [K02037]
Desor_3227: phosphate ABC transporter, permease protein PstA [K02038]
Desor_2129: ABC-type phosphate transport system, permease component [K02038]
Desor_3226: phosphate ABC transporter, ATP-binding protein [K02036; EC 7.3.2.1]
Desor_2128: ABC-type phosphate transport system, ATPase component [K02036; EC 7.3.2.1]
Desor_5499: periplasmic component of amino acid ABC-type transporter/signal transduction system [K10036]
Desor_5498: amine acid ABC transporter, permease protein, 3-TM region, His/Glu/Gln/Arg/opine family [K10037]
Desor_5497: ABC-type polar amino acid transport system, ATPase component [K10038; EC 7.4.2.1]
Desor_0529: periplasmic component of amino acid ABC-type transporter/signal transduction system [K10039]
Desor_0531: amine acid ABC transporter, permease protein, 3-TM region, His/Glu/Gln/Arg/opine family [K10040]
Desor_0530: amine acid ABC transporter, permease protein, 3-TM region, His/Glu/Gln/Arg/opine family [K10040]
Desor_0528: ABC-type polar amino acid transport system, ATPase component [K10041; EC 7.4.2.1]
Desor_0773: ABC-type branched-chain amino acid transport system, periplasmic component [K01999]
Desor_5625: ABC-type branched-chain amino acid transport system, periplasmic component [K01999]
Desor_1776: ABC-type branched-chain amino acid transport system, periplasmic component [K01999]
Desor_5085: ABC-type branched-chain amino acid transport system, periplasmic component [K01999]
Desor_3010: ABC-type branched-chain amino acid transport system, periplasmic component [K01999]
Desor_3992: ABC-type branched-chain amino acid transport system, periplasmic component [K01999]
Desor_3776: ABC-type branched-chain amino acid transport system, periplasmic component [K01999]
Desor_3783: ABC-type branched-chain amino acid transport system, periplasmic component [K01999]
Desor_5624: branched-chain amino acid ABC-type transport system, permease component [K01997]
Desor_1774: branched-chain amino acid ABC-type transport system, permease component [K01997]
Desor_5086: branched-chain amino acid ABC-type transport system, permease component [K01997]
Desor_3011: branched-chain amino acid ABC-type transport system, permease component [K01997]
Desor_3991: branched-chain amino acid ABC-type transport system, permease component [K01997]
Desor_0772: branched-chain amino acid ABC-type transport system, permease component [K01997]
Desor_0771: ABC-type branched-chain amino acid transport system, permease component [K01998]
Desor_1775: ABC-type branched-chain amino acid transport system, permease component [K01998]
Desor_5087: ABC-type branched-chain amino acid transport system, permease component [K01998]
Desor_3990: ABC-type branched-chain amino acid transport system, permease component [K01998]
Desor_3012: ABC-type branched-chain amino acid transport system, permease component [K01998]
Desor_5623: ABC-type branched-chain amino acid transport system, permease component [K01998]
Desor_0770: ABC-type branched-chain amino acid transport systems, ATPase component [K01995]
Desor_5622: ABC-type branched-chain amino acid transport systems, ATPase component [K01995]
Desor_1777: ABC-type branched-chain amino acid transport systems, ATPase component [K01995]
Desor_5088: ABC-type branched-chain amino acid transport systems, ATPase component [K01995]
Desor_3013: ABC-type branched-chain amino acid transport systems, ATPase component [K01995]
Desor_3989: ABC-type branched-chain amino acid transport systems, ATPase component [K01995]
Desor_1778: ABC-type branched-chain amino acid transport systems, ATPase component [K01996]
Desor_5089: ABC-type branched-chain amino acid transport systems, ATPase component [K01996]
Desor_3014: ABC-type branched-chain amino acid transport systems, ATPase component [K01996]
Desor_3988: ABC-type branched-chain amino acid transport systems, ATPase component [K01996]
Desor_5621: ABC-type branched-chain amino acid transport systems, ATPase component [K01996]
Desor_0769: ABC-type branched-chain amino acid transport systems, ATPase component [K01996]
Desor_0726: lipoprotein, YaeC family [K02073]
Desor_2502: ABC-type metal ion transport system, periplasmic component/surface antigen [K02073]
Desor_0727: ABC-type metal ion transport system, permease component [K02072]
Desor_2504: ABC-type metal ion transport system, permease component [K02072]
Desor_0728: ABC-type metal ion transport system, ATPase component [K02071]
Desor_2503: ABC-type metal ion transport system, ATPase component [K02071]
Desor_1349: ABC-type oligopeptide transport system, periplasmic component [K15580]
Desor_1350: ABC-type dipeptide/oligopeptide/nickel transport system, permease component [K15581]
Desor_1351: ABC-type dipeptide/oligopeptide/nickel transport system, permease component [K15582]
Desor_1352: oligopeptide/dipeptide ABC transporter, ATP-binding protein [K15583]
Desor_1353: oligopeptide/dipeptide ABC transporter, ATP-binding protein [K10823]
Desor_0475: ABC-type metal ion transport system, periplasmic component/surface adhesin [K09815]
Desor_0477: ABC-type Mn2+/Zn2+ transport system, permease component [K09816]
Desor_0476: ATPase component of Mn/Zn ABC-type transporter [K09817; EC 7.2.2.20]
Desor_4602: cobalt transport protein [K02009]
Desor_0509: ABC-type Co2+ transport system, permease component [K02007]
Desor_4603: cobalamin biosynthesis protein CbiM [K02007]
Desor_4601: cobalt ABC transporter, permease protein CbiQ [K02008]
Desor_0510: cobalt ABC transporter, permease protein CbiQ [K02008]
Desor_4600: cobalt transport protein ATP-binding subunit [K02006]
Desor_0511: ABC-type cobalt transport system, ATPase component [K02006]
Desor_1175: hypothetical protein [K03523]
Desor_1177: ABC-type cobalt transport system, permease component CbiQ [K16783]
Desor_1176: ABC-type cobalt transport system, ATPase component [K16784; EC 7.6.2.-]
Desor_2775: ABC-type cobalt transport system, permease component CbiQ [K16785]
Desor_4111: ABC-type cobalt transport system, permease component CbiQ [K16785]
Desor_0487: ABC-type cobalt transport system, permease component CbiQ [K16785]
Desor_0214: ABC-type cobalt transport system, permease component CbiQ [K16785]
Desor_5127: ABC-type transport system, involved in lipoprotein release, permease component [K09808]
Desor_5153: ABC-type antimicrobial peptide transport system, ATPase component [K09810; EC 7.6.2.-]
Desor_0549: ABC-type transport system involved in cytochrome c biogenesis, permease component [K02195]
Desor_0548: ABC-type transport system involved in cytochrome c biogenesis, permease component [K02194]
Desor_0547: heme ABC exporter, ATP-binding protein CcmA [K02193; EC 7.6.2.5]
Desor_2390: ABC-type antimicrobial peptide transport system, permease component [K19084]
Desor_2389: ABC-type antimicrobial peptide transport system, ATPase component [K19083]
Desor_5489: cell division protein [K09811]
Desor_5490: cell division ATP-binding protein FtsE [K09812]
Desor_2373: ABC-type multidrug transport system, ATPase and permease component [K18889]
Desor_2374: ABC-type multidrug transport system, ATPase and permease component [K18890]
Desor_0696: ABC-type multidrug transport system, ATPase and permease component [K18887]
Desor_2078: ABC-type multidrug transport system, ATPase and permease component [K18887]
Desor_1881: ABC-type multidrug transport system, ATPase and permease component [K18887]
Desor_0697: ABC-type multidrug transport system, ATPase and permease component [K18888]
Desor_1882: ABC-type multidrug transport system, ATPase and permease component [K18888]
Desor_2079: ABC-type multidrug transport system, ATPase and permease component [K18888]
Desor_1994: cysteine export CydDC family ABC transporter permease subunit/ATP-binding protein CydC [K16012]
Desor_1993: cysteine export CydDC family ABC transporter permease subunit/ATP-binding protein CydD [K16013]
Desor_3536: ATPase component of ABC transporters with duplicated ATPase domain [K18231]
